Organism: Homo sapiens
Evidence: text mining, prediction, high-throughput screens or automatic expansion of pathway diagrams; not curated as such by hand

Text-mined or predicted regulation:
1. AR (Androgen receptor) regulates transcription of [this gene product] [HTRIdb, ReMap, DoRothEA confidence D; PMID 20610535]
2. Transcription factors without a cited paper, each regulates transcription of [this gene product]: AHR, ARNT, GATA1, HIF1A, MAFF, MAFK, MITF, NANOG, NFE2, NME2, POU5F1, SIX2, SMAD1, TERF1 [ReMap, DoRothEA confidence D]; CEBPA, E2F1, EGR1, ETS1, FOS, FOXA1, GATA2, GATA3, PRDM14, RUNX1, SPI1, STAT1, TFAP2C, TP53 [PAZAR, DoRothEA confidence D]; CTCF, SOX2, TAL1 [PAZAR, ReMap, DoRothEA confidence B]; MEIS1 [ARACNe-GTEx, ReMap, DoRothEA confidence C]

Target: RYR3
Identifier: Q15413
Protein name: Ryanodine receptor 3